Pathway: Valine, leucine and isoleucine biosynthesis - Sphingomonas radiodurans
KEGG pathway srad00290
Organism: Sphingomonas radiodurans (Prokaryotes > Bacteria > Alphaproteobacteria > Sphingomonas)
Genes are placed on KEGG's reference pathway by orthology. The organism may not use every step.
Class: Metabolism > Amino acid metabolism

Valine/isoleucine biosynthesis, pyruvate => valine / 2-oxobutanoate => isoleucine (module M00019, complete in this genome)
Step 1: Pyruvate => (S)-2-Acetolactate. (S)-2-Acetolactate + CO2 <=> 2 Pyruvate (R00226, EC 2.2.1.6). Catalysed by acetolactate synthase I/II/III large subunit: LLW23_10230, LLW23_17090; acetolactate synthase I/III small subunit: ilvN (LLW23_17085).
Step 2: (S)-2-Acetolactate <=> 3-Hydroxy-3-methyl-2-oxobutanoic acid (R05071, EC 1.1.1.86). Catalysed by ketol-acid reductoisomerase: ilvC (LLW23_17080).
Step 3: 3-Hydroxy-3-methyl-2-oxobutanoic acid <=> (R)-2,3-Dihydroxy-3-methylbutanoate. (R)-2,3-Dihydroxy-3-methylbutanoate + NADP+ <=> 3-Hydroxy-3-methyl-2-oxobutanoic acid + NADPH + H+ (R04440, EC 1.1.1.86). Catalysed by ketol-acid reductoisomerase: ilvC.
* Alternative to steps 2-3: (S)-2-Acetolactate => (R)-2,3-Dihydroxy-3-methylbutanoate. (R)-2,3-Dihydroxy-3-methylbutanoate + NADP+ <=> (S)-2-Acetolactate + NADPH + H+ (R04439, EC 1.1.1.86). Catalysed by ketol-acid reductoisomerase: ilvC.
Step 4: (R)-2,3-Dihydroxy-3-methylbutanoate => 3-Methyl-2-oxobutanoic acid. (R)-2,3-Dihydroxy-3-methylbutanoate <=> 3-Methyl-2-oxobutanoic acid + H2O (R04441, EC 4.2.1.9). Catalysed by dihydroxy-acid dehydratase: ilvD (LLW23_16660).
Step 5: 3-Methyl-2-oxobutanoic acid => L-Valine. L-Valine + 2-Oxoglutarate <=> 3-Methyl-2-oxobutanoic acid + L-Glutamate (R01214, EC 2.6.1.42). Catalysed by branched-chain amino acid aminotransferase: LLW23_02410, LLW23_16965.
Step 6: New starting compound: 2-Oxobutanoate => (S)-2-Aceto-2-hydroxybutanoate. Pyruvate + 2-Oxobutanoate <=> (S)-2-Aceto-2-hydroxybutanoate + CO2 (R08648, EC 2.2.1.6). Catalysed by acetolactate synthase I/II/III large subunit: LLW23_10230, LLW23_17090; acetolactate synthase I/III small subunit: ilvN.
Step 7: (S)-2-Aceto-2-hydroxybutanoate <=> (R)-3-Hydroxy-3-methyl-2-oxopentanoate (R05069, EC 1.1.1.86). Catalysed by ketol-acid reductoisomerase: ilvC.
Step 8: (R)-3-Hydroxy-3-methyl-2-oxopentanoate <=> (R)-2,3-Dihydroxy-3-methylpentanoate. (R)-2,3-Dihydroxy-3-methylpentanoate + NADP+ <=> (R)-3-Hydroxy-3-methyl-2-oxopentanoate + NADPH + H+ (R05068, EC 1.1.1.86). Catalysed by ketol-acid reductoisomerase: ilvC.
Step 9: (R)-2,3-Dihydroxy-3-methylpentanoate => (S)-3-Methyl-2-oxopentanoic acid. (R)-2,3-Dihydroxy-3-methylpentanoate <=> (S)-3-Methyl-2-oxopentanoic acid + H2O (R05070, EC 4.2.1.9). Catalysed by dihydroxy-acid dehydratase: ilvD.
Step 10: (S)-3-Methyl-2-oxopentanoic acid => L-Isoleucine. L-Isoleucine + 2-Oxoglutarate <=> (S)-3-Methyl-2-oxopentanoic acid + L-Glutamate (R02199, EC 2.6.1.42). Catalysed by branched-chain amino acid aminotransferase: LLW23_02410, LLW23_16965.

Leucine biosynthesis, 2-oxoisovalerate => 2-oxoisocaproate (module M00432, complete in this genome)
Step 1: 3-Methyl-2-oxobutanoic acid + Acetyl-CoA => alpha-Isopropylmalate. alpha-Isopropylmalate + CoA <=> Acetyl-CoA + 3-Methyl-2-oxobutanoic acid + H2O (R01213, EC 2.3.3.13). Catalysed by 2-isopropylmalate synthase: leuA (LLW23_17060).
Step 2: alpha-Isopropylmalate <=> (2R,3S)-3-Isopropylmalate. alpha-Isopropylmalate <=> 2-Isopropylmaleate + H2O (R03968, EC 4.2.1.33). Catalysed by 3-isopropylmalate/(R)-2-methylmalate dehydratase large subunit: LLW23_08015, leuC (LLW23_11230); 3-isopropylmalate/(R)-2-methylmalate dehydratase small subunit: leuD (LLW23_08020), leuD (LLW23_11235). Then: (2R,3S)-3-Isopropylmalate <=> 2-Isopropylmaleate + H2O (R04001, EC 4.2.1.33). Catalysed by 3-isopropylmalate/(R)-2-methylmalate dehydratase large subunit: LLW23_08015, leuC; 3-isopropylmalate/(R)-2-methylmalate dehydratase small subunit: leuD.
Step 3: (2R,3S)-3-Isopropylmalate => 4-Methyl-2-oxopentanoate. (2R,3S)-3-Isopropylmalate + NAD+ <=> (2S)-2-Isopropyl-3-oxosuccinate + NADH + H+ (R04426, EC 1.1.1.85). Catalysed by 3-isopropylmalate dehydrogenase: leuB (LLW23_05085). Then: 4-Methyl-2-oxopentanoate + CO2 <=> (2S)-2-Isopropyl-3-oxosuccinate (R01652). Non-enzymatic.

Isoleucine biosynthesis, pyruvate => 2-oxobutanoate (module M00535, partly present)
Step 1: Pyruvate => (R)-2-Methylmalate. Reaction R07399. No gene is listed for this step.
Step 2: (R)-2-Methylmalate => 2-Methylmaleate. (R)-2-Methylmalate <=> 2-Methylmaleate + H2O (R03896, EC 4.2.1.35). Catalysed by 3-isopropylmalate/(R)-2-methylmalate dehydratase large subunit: LLW23_08015, leuC; 3-isopropylmalate/(R)-2-methylmalate dehydratase small subunit: leuD.
Step 3: 2-Methylmaleate => D-erythro-3-Methylmalate. 2-Methylmaleate + H2O <=> D-erythro-3-Methylmalate (R03898, EC 4.2.1.35). Catalysed by 3-isopropylmalate/(R)-2-methylmalate dehydratase large subunit: LLW23_08015, leuC; 3-isopropylmalate/(R)-2-methylmalate dehydratase small subunit: leuD.
Step 4: D-erythro-3-Methylmalate => 2-Oxobutanoate. 2-Oxobutanoate + CO2 + NADH + H+ <=> D-erythro-3-Methylmalate + NAD+ (R00994, EC 1.1.1.85). Catalysed by 3-isopropylmalate dehydrogenase: leuB.

Further reactions
* L-Threonine => 2-Oxobutanoate. L-Threonine <=> 2-Oxobutanoate + Ammonia (R00996, EC 4.3.1.19). Catalysed by threonine dehydratase: LLW23_00580, LLW23_03775.
* 3-Methyl-2-oxobutanoic acid => L-Valine. L-Valine + H2O + NAD+ <=> 3-Methyl-2-oxobutanoic acid + Ammonia + NADH + H+ (R01434, EC 1.4.1.9). Catalysed by leucine dehydrogenase: LLW23_16075.
* (S)-3-Methyl-2-oxopentanoic acid => L-Isoleucine. L-Isoleucine + NAD+ + H2O <=> (S)-3-Methyl-2-oxopentanoic acid + Ammonia + NADH + H+ (R02196, EC 1.4.1.9). Catalysed by leucine dehydrogenase: LLW23_16075.
* L-Leucine <=> 4-Methyl-2-oxopentanoate. L-Leucine + H2O + NAD+ <=> 4-Methyl-2-oxopentanoate + Ammonia + NADH + H+ (R01088, EC 1.4.1.9). Catalysed by leucine dehydrogenase: LLW23_16075.
* L-Leucine <=> 4-Methyl-2-oxopentanoate. L-Leucine + 2-Oxoglutarate <=> 4-Methyl-2-oxopentanoate + L-Glutamate (R01090, EC 2.6.1.42). Catalysed by branched-chain amino acid aminotransferase: LLW23_02410, LLW23_16965.

Modules complete in this genome
* Valine/isoleucine biosynthesis, pyruvate => valine / 2-oxobutanoate => isoleucine (M00019)
* Isoleucine biosynthesis, threonine => 2-oxobutanoate => isoleucine (M00570)
* Leucine biosynthesis, 2-oxoisovalerate => 2-oxoisocaproate (M00432)
